MapMan bin: Coenzyme metabolism > molybdenum cofactor biosynthesis > molybdenum ion insertion
Species: Zea mays
Database: MapMan bin assignment (PLAZA 5.0)
Identifier: 7.1.3
Parent bin: Coenzyme metabolism > molybdenum cofactor biosynthesis
Child terms with annotated genes: Coenzyme metabolism > molybdenum cofactor biosynthesis > molybdenum ion insertion > bifunctional molybdopterin adenylyltransferase and molybdenumtransferase (CNX1) (1)

Coenzyme metabolism > molybdenum cofactor biosynthesis > molybdenum ion insertion > bifunctional molybdopterin adenylyltransferase and molybdenumtransferase (CNX1) (1):
LOC100382050
